Organism: Asparagus officinalis
Source: MapMan bin assignment (PLAZA 5.0)

Genes assigned to this bin (3):
- evm.TU.AsparagusV1_03.1813.V1.1
- evm.TU.AsparagusV1_03.232.V1.1
- evm.TU.AsparagusV1_08.2172.V1.1

MapMan bin: Protein homeostasis > ubiquitin-proteasome system > ubiquitin-fold protein deconjugation > ubiquitin deconjugation > UBP deubiquitinase activities > deubiquitinase (UBP3-4)
Identifier: 19.2.3.1.1.2
Parent bin: Protein homeostasis > ubiquitin-proteasome system > ubiquitin-fold protein deconjugation > ubiquitin deconjugation > UBP deubiquitinase activities
